# Bostr.13671s0476 targets

Organism: Boechera stricta
Source: PlantRegMap
Method: promoter motif matches that lie in conserved elements or pass the FunTFBS conservation filter

Targets with a functional binding site (FunTFBS) (302):
Bostr.0124s0040 Bostr.0124s0185 Bostr.0556s0332 Bostr.0556s0374 Bostr.0556s0472 Bostr.0556s0586 Bostr.0556s0599 Bostr.0568s0069 Bostr.0568s0142 Bostr.0568s0299 Bostr.0568s0307 Bostr.0568s0443 Bostr.0568s0525 Bostr.0568s0568 Bostr.0597s0145 Bostr.0597s0148 Bostr.0697s0010 Bostr.0697s0112 Bostr.0697s0138 Bostr.10040s0315 Bostr.10199s0065 Bostr.10273s0057 Bostr.10273s0312 Bostr.10273s0435 Bostr.10273s0436
Bostr.10273s0468 Bostr.11711s0002 Bostr.11793s0021 Bostr.11793s0046 Bostr.11793s0057 Bostr.12302s0039 Bostr.12645s0002 Bostr.12659s0042 Bostr.12659s0086 Bostr.12659s0087 Bostr.12659s0092 Bostr.12659s0139 Bostr.12659s0165 Bostr.12659s0180 Bostr.12659s0264 Bostr.13083s0005 Bostr.13129s0073 Bostr.13129s0176 Bostr.13129s0234 Bostr.13129s0238 Bostr.13129s0377 Bostr.13129s0405 Bostr.13129s0435 Bostr.13158s0163 Bostr.13158s0229
Bostr.13158s0277 Bostr.13158s0307 Bostr.13158s0319 Bostr.13158s0320 Bostr.13175s0010 Bostr.13404s0024 Bostr.13671s0078 Bostr.13671s0122 Bostr.13671s0158 Bostr.13671s0262 Bostr.13671s0294 Bostr.13671s0425 Bostr.13671s0442 Bostr.1460s0013 Bostr.1460s0153 Bostr.1460s0155 Bostr.1460s0172 Bostr.15654s0021 Bostr.15654s0022 Bostr.15697s0085 Bostr.15697s0349 Bostr.15697s0432 Bostr.15697s0454 Bostr.15697s0455 Bostr.15774s0010
Bostr.15774s0071 Bostr.15774s0148 Bostr.15774s0263 Bostr.15774s0331 Bostr.15774s0346 Bostr.16335s0039 Bostr.17584s0010 Bostr.19046s0032 Bostr.19046s0043 Bostr.19046s0044 Bostr.19424s0063 Bostr.19424s0069 Bostr.19424s0101 Bostr.19424s0105 Bostr.19424s0228 Bostr.19424s0556 Bostr.19424s0709 Bostr.19424s0765 Bostr.19424s0832 Bostr.19424s0866 Bostr.19424s0884 Bostr.19424s0893 Bostr.19424s0990 Bostr.19424s0991 Bostr.19424s1073
Bostr.19424s1124 Bostr.20055s0087 Bostr.20129s0060 Bostr.20129s0160 Bostr.20129s0177 Bostr.20129s0178 Bostr.20129s0180 Bostr.20129s0289 Bostr.20129s0403 Bostr.20129s0464 Bostr.2021s0112 Bostr.20505s0059 Bostr.20505s0170 Bostr.20903s0038 Bostr.20903s0104 Bostr.20903s0110 Bostr.20903s0188 Bostr.21132s0015 Bostr.2128s0073 Bostr.2128s0161 Bostr.22157s0096 Bostr.22252s0030 Bostr.22252s0184 Bostr.22252s0185 Bostr.22252s0203
Bostr.22252s0206 Bostr.23794s0013 Bostr.23794s0094 Bostr.23794s0156 Bostr.23794s0238 Bostr.23794s0269 Bostr.23794s0270 Bostr.23794s0405 Bostr.23794s0429 Bostr.23794s0433 Bostr.23794s0469 Bostr.23794s0500 Bostr.23794s0641 Bostr.24513s0114 Bostr.24513s0150 Bostr.25219s0009 Bostr.25219s0148 Bostr.25219s0149 Bostr.25219s0248 Bostr.25219s0303 Bostr.25219s0385 Bostr.25219s0509 Bostr.25219s0510 Bostr.25219s0511 Bostr.25463s0093
Bostr.25463s0108 Bostr.25463s0120 Bostr.25463s0136 Bostr.25463s0143 Bostr.25463s0262 Bostr.25463s0319 Bostr.25463s0321 Bostr.2570s0237 Bostr.2570s0278 Bostr.25993s0046 Bostr.25993s0086 Bostr.25993s0087 Bostr.25993s0088 Bostr.25993s0117 Bostr.25993s0170 Bostr.25993s0171 Bostr.25993s0181 Bostr.25993s0198 Bostr.25993s0199 Bostr.25993s0309 Bostr.25993s0310 Bostr.25993s0478 Bostr.25993s0508 Bostr.25993s0519 Bostr.25993s0553
Bostr.25993s0607 Bostr.2618s0020 Bostr.2618s0054 Bostr.2618s0066 Bostr.26527s0030 Bostr.26527s0280 Bostr.26527s0458 Bostr.26527s0459 Bostr.26675s0226 Bostr.26675s0371 Bostr.26833s0044 Bostr.26833s0180 Bostr.26833s0239 Bostr.26833s0301 Bostr.26833s0360 Bostr.26833s0404 Bostr.26833s0408 Bostr.26833s0409 Bostr.26833s0443 Bostr.26833s0522 Bostr.26833s0560 Bostr.26833s0674 Bostr.26833s0713 Bostr.26833s0766 Bostr.26833s0767
Bostr.26833s0769 Bostr.26833s0839 Bostr.26959s0049 Bostr.26959s0177 Bostr.26959s0430 Bostr.27991s0075 Bostr.27991s0162 Bostr.27991s0217 Bostr.27991s0218 Bostr.28625s0002 Bostr.28625s0318 Bostr.28794s0008 Bostr.2902s0033 Bostr.2902s0213 Bostr.2902s0215 Bostr.2902s0295 Bostr.2902s0328 Bostr.2902s0357 Bostr.2902s0374 Bostr.29223s0083 Bostr.29223s0122 Bostr.29827s0026 Bostr.29827s0073 Bostr.29827s0149 Bostr.29827s0221
Bostr.29827s0263 Bostr.2983s0103 Bostr.2983s0133 Bostr.2983s0219 Bostr.30275s0061 Bostr.30275s0062 Bostr.30275s0085 Bostr.30275s0101 Bostr.30275s0115 Bostr.30275s0152 Bostr.30275s0200 Bostr.30275s0214 Bostr.30275s0215 Bostr.30275s0223 Bostr.30275s0226 Bostr.30275s0236 Bostr.3148s0093 Bostr.3148s0219 Bostr.3288s0043 Bostr.3288s0089 Bostr.3288s0090 Bostr.3288s0095 Bostr.3288s0115 Bostr.3288s0130 Bostr.3359s0072
Bostr.3640s0109 Bostr.3877s0037 Bostr.5022s0011 Bostr.5022s0105 Bostr.5325s0068 Bostr.6251s0076 Bostr.6251s0077 Bostr.6864s0047 Bostr.6864s0048 Bostr.6864s0060 Bostr.6864s0065 Bostr.6864s0066 Bostr.6864s0079 Bostr.6864s0094 Bostr.6864s0168 Bostr.6864s0183 Bostr.6864s0205 Bostr.7128s0145 Bostr.7128s0146 Bostr.7128s0231 Bostr.7128s0264 Bostr.7128s0265 Bostr.7128s0313 Bostr.7128s0389 Bostr.7128s0526
Bostr.7128s0530 Bostr.7128s0552 Bostr.7305s0048 Bostr.7867s0140 Bostr.7867s0225 Bostr.7867s0226 Bostr.7867s0285 Bostr.7867s0368 Bostr.7867s0369 Bostr.7867s0536 Bostr.7867s0538 Bostr.7867s0539 Bostr.7867s0708 Bostr.7867s0967 Bostr.7867s1144 Bostr.7867s1216 Bostr.7867s1290 Bostr.7867s1312 Bostr.7867s1449 Bostr.7867s1526 Bostr.7867s1574 Bostr.7867s1632 Bostr.7903s0167 Bostr.9017s0018 Bostr.9600s0043
Bostr.9638s0051 Bostr.9638s0053

Targets with a motif in a conserved element (308):
Bostr.0124s0084, Bostr.0556s0067, Bostr.0556s0457, Bostr.0568s0112, Bostr.0568s0136, Bostr.0568s0161, Bostr.0568s0191, Bostr.0568s0192, Bostr.0568s0224, Bostr.0568s0317, Bostr.0568s0550, Bostr.0568s0559, Bostr.0597s0001, Bostr.0597s0062, Bostr.0597s0155, Bostr.0697s0061, Bostr.10040s0011, Bostr.10040s0116, Bostr.10040s0151, Bostr.10064s0048, Bostr.10199s0026, Bostr.10199s0027, Bostr.10199s0034, Bostr.10273s0013, Bostr.10273s0043,
Bostr.10273s0044, Bostr.10273s0045, Bostr.10273s0149, Bostr.10273s0215, Bostr.10273s0310, Bostr.10273s0359, Bostr.10273s0428, Bostr.10273s0487, Bostr.10689s0102, Bostr.11793s0091, Bostr.12659s0069, Bostr.12659s0100, Bostr.12659s0112, Bostr.12659s0207, Bostr.12659s0422, Bostr.13129s0030, Bostr.13129s0151, Bostr.13129s0154, Bostr.13129s0352, Bostr.13129s0431, Bostr.13158s0008, Bostr.13158s0032, Bostr.13158s0068, Bostr.13158s0216, Bostr.13158s0219,
Bostr.13158s0259, Bostr.13175s0106, Bostr.13208s0014, Bostr.13208s0041, Bostr.13208s0042, Bostr.13404s0060, Bostr.13404s0061, Bostr.13671s0454, Bostr.14419s0012, Bostr.14419s0053, Bostr.14419s0057, Bostr.1460s0061, Bostr.1460s0175, Bostr.1460s0176, Bostr.15654s0097, Bostr.15697s0026, Bostr.15697s0057, Bostr.15697s0262, Bostr.15774s0282, Bostr.15774s0320, Bostr.16327s0002, Bostr.16335s0057, Bostr.18351s0144, Bostr.18351s0195, Bostr.18351s0196,
Bostr.18351s0239, Bostr.18351s0284, Bostr.18473s0022, Bostr.18473s0097, Bostr.18473s0124, Bostr.18473s0146, Bostr.18473s0193, Bostr.18473s0267, Bostr.18473s0280, Bostr.18473s0304, Bostr.18473s0311, Bostr.18473s0345, Bostr.19424s0119, Bostr.19424s0321, Bostr.19424s0550, Bostr.19424s0551, Bostr.19424s0622, Bostr.19424s0624, Bostr.19424s0632, Bostr.19424s0704, Bostr.19424s0720, Bostr.19424s0968, Bostr.19424s0969, Bostr.19424s1109, Bostr.19424s1127,
Bostr.19427s0061, Bostr.20055s0048, Bostr.20129s0041, Bostr.20129s0154, Bostr.20129s0201, Bostr.20129s0299, Bostr.20129s0304, Bostr.20129s0372, Bostr.20129s0395, Bostr.20129s0401, Bostr.20129s0527, Bostr.20505s0056, Bostr.20505s0098, Bostr.20505s0142, Bostr.20505s0187, Bostr.20903s0063, Bostr.20903s0186, Bostr.20910s0015, Bostr.20968s0003, Bostr.2128s0039, Bostr.2128s0078, Bostr.2128s0126, Bostr.2128s0142, Bostr.2128s0154, Bostr.2128s0172,
Bostr.21942s0009, Bostr.22252s0010, Bostr.22252s0108, Bostr.22252s0219, Bostr.22252s0350, Bostr.23794s0039, Bostr.23794s0127, Bostr.23794s0154, Bostr.23794s0180, Bostr.23794s0197, Bostr.23794s0259, Bostr.23794s0260, Bostr.23794s0403, Bostr.23794s0621, Bostr.23794s0644, Bostr.23794s0653, Bostr.24146s0002, Bostr.24340s0011, Bostr.24399s0005, Bostr.24513s0200, Bostr.25219s0116, Bostr.25219s0155, Bostr.25219s0156, Bostr.25219s0209, Bostr.25219s0275,
Bostr.25219s0291, Bostr.25219s0410, Bostr.25219s0414, Bostr.25219s0490, Bostr.25219s0518, Bostr.25463s0408, Bostr.25494s0006, Bostr.25542s0018, Bostr.25542s0048, Bostr.2570s0206, Bostr.2570s0279, Bostr.25993s0134, Bostr.25993s0141, Bostr.25993s0200, Bostr.25993s0297, Bostr.25993s0379, Bostr.25993s0458, Bostr.25993s0461, Bostr.2618s0009, Bostr.2618s0044, Bostr.26527s0085, Bostr.26527s0086, Bostr.26527s0100, Bostr.26527s0213, Bostr.26527s0304,
Bostr.26527s0371, Bostr.26527s0424, Bostr.26527s0426, Bostr.26675s0074, Bostr.26675s0279, Bostr.26675s0358, Bostr.26833s0052, Bostr.26833s0053, Bostr.26833s0063, Bostr.26833s0198, Bostr.26833s0563, Bostr.26959s0115, Bostr.26959s0119, Bostr.26959s0199, Bostr.27895s0140, Bostr.27895s0144, Bostr.27895s0151, Bostr.27895s0152, Bostr.27991s0003, Bostr.27991s0006, Bostr.27991s0040, Bostr.27991s0082, Bostr.27991s0102, Bostr.28243s0005, Bostr.28625s0076,
Bostr.28625s0090, Bostr.28625s0091, Bostr.28625s0115, Bostr.28625s0139, Bostr.28625s0140, Bostr.28625s0144, Bostr.28625s0245, Bostr.28625s0306, Bostr.28794s0036, Bostr.2902s0003, Bostr.2902s0059, Bostr.2902s0097, Bostr.2902s0187, Bostr.2902s0299, Bostr.2902s0321, Bostr.2902s0348, Bostr.2902s0376, Bostr.29044s0004, Bostr.29223s0046, Bostr.29223s0079, Bostr.29223s0080, Bostr.29223s0126, Bostr.29827s0235, Bostr.2983s0038, Bostr.2983s0045,
Bostr.30057s0001, Bostr.30275s0074, Bostr.30275s0123, Bostr.30275s0305, Bostr.30275s0408, Bostr.30275s0449, Bostr.3148s0081, Bostr.3148s0211, Bostr.3279s0038, Bostr.3288s0058, Bostr.3288s0141, Bostr.3288s0165, Bostr.3288s0186, Bostr.3359s0016, Bostr.3359s0059, Bostr.3359s0070, Bostr.3359s0144, Bostr.3640s0055, Bostr.3640s0090, Bostr.3751s0046, Bostr.5022s0014, Bostr.5022s0057, Bostr.5022s0058, Bostr.5022s0083, Bostr.5325s0026,
Bostr.5325s0094, Bostr.5763s0019, Bostr.5763s0020, Bostr.6192s0013, Bostr.6251s0097, Bostr.6251s0125, Bostr.6251s0126, Bostr.6758s0034, Bostr.6864s0021, Bostr.6864s0022, Bostr.6864s0023, Bostr.6864s0035, Bostr.6864s0105, Bostr.6864s0174, Bostr.6864s0254, Bostr.6864s0260, Bostr.6864s0261, Bostr.7128s0080, Bostr.7128s0172, Bostr.7128s0239, Bostr.7128s0249, Bostr.7128s0320, Bostr.7128s0515, Bostr.7128s0535, Bostr.7128s0563,
Bostr.7128s0597, Bostr.7128s0598, Bostr.7128s0660, Bostr.7200s0016, Bostr.7305s0013, Bostr.7365s0005, Bostr.7365s0006, Bostr.7867s0079, Bostr.7867s0321, Bostr.7867s0335, Bostr.7867s0373, Bostr.7867s0398, Bostr.7867s0459, Bostr.7867s0713, Bostr.7867s0720, Bostr.7867s0830, Bostr.7867s0831, Bostr.7867s0859, Bostr.7867s0983, Bostr.7867s1081, Bostr.7867s1152, Bostr.7867s1173, Bostr.7867s1466, Bostr.7867s1528, Bostr.7867s1535,
Bostr.7867s1578, Bostr.7867s1581, Bostr.7903s0130, Bostr.8705s0016, Bostr.8819s0094, Bostr.9345s0017, Bostr.9638s0003, Bostr.9638s0085
